One subsystem of KBase model GCF_000219105.1, a genome-scale metabolic model of Corallococcus macrosporus: 9 reactions and 8 genes.
The model file names no subsystems; reactions are grouped by the subsystem or pathway that their identifiers have in BiGG, VMH, KEGG or MetaCyc, so a group may be only a fragment of its pathway.

1. (R)-Mevalonate:NADP+ oxidoreductase (CoA acylating), EC 1.1.1.34
   2 NADPH + 2 H+ + HMG-CoA => 2 NADP + CoA + Mevalonic acid  (cytosol)
   KEGG R02082

2. ATP:(R)-mevalonate 5-phosphotransferase, EC 2.7.1.36
   ATP + Mevalonic acid <=> ADP + H+ + 5-phosphomevalonate  (cytosol)
   Genes: LILAB_RS32460
   KEGG R02245

3. ATP:(R)-5-phosphomevalonate phosphotransferase, EC 2.7.4.2
   ATP + H+ + 5-phosphomevalonate <=> ADP + 5-diphosphomevalonate  (cytosol)
   Genes: LILAB_RS32450
   KEGG R03245

4. ATP:(R)-5-diphosphomevalonate carboxy-lyase (adding ATP; isopentenyl-diphosphate-forming), EC 4.1.1.33
   ATP + 5-diphosphomevalonate => ADP + Phosphate + CO2 + Isopentenyldiphosphate  (cytosol)
   Genes: LILAB_RS32455
   KEGG R01121

5. trans,trans-Farnesyl-diphosphate:isopentenyl-diphosphate farnesyltranstransferase, EC 2.5.1.29
   Isopentenyldiphosphate + Farnesyldiphosphate => PPi + H+ + Geranylgeranyl diphosphate  (cytosol)
   Genes: LILAB_RS26135 or LILAB_RS04160
   KEGG R02061

6. Isopentenyl-diphosphate delta3-delta2-isomerase, EC 5.3.3.2
   Isopentenyldiphosphate <=> DMAPP  (cytosol)
   Genes: LILAB_RS32470
   KEGG R01123

7. Dimethylallyl-diphosphate:isopentenyl-diphosphate, EC 2.5.1.1
   Isopentenyldiphosphate + DMAPP => PPi + H+ + Geranyldiphosphate  (cytosol)
   Genes: LILAB_RS30650 and LILAB_RS04160 and LILAB_RS26135
   KEGG R01658

8. Geranyl-diphosphate:isopentenyl-diphosphate geranyltrans-transferase, EC 2.5.1.10
   Isopentenyldiphosphate + Geranyldiphosphate => PPi + H+ + Farnesyldiphosphate  (cytosol)
   Genes: LILAB_RS30650 and LILAB_RS04160 and LILAB_RS26135
   KEGG R02003

9. Undecaprenyl diphosphate synthase, EC 2.5.1.31
   8 Isopentenyldiphosphate + Farnesyldiphosphate <=> 8 PPi + 8 H+ + Bactoprenyl diphosphate  (cytosol)
   Genes: LILAB_RS20060

Genes: LILAB_RS26135, LILAB_RS04160, LILAB_RS32470, LILAB_RS32455, LILAB_RS32460, LILAB_RS30650, LILAB_RS32450, LILAB_RS20060

Subsystem: Terpenoid backbone biosynthesis